Organism: Rubinisphaera italica. Proteins placed by automatic annotation (unreviewed entries).

Sub-pathway: L-tryptophan from chorismate
Step 1 of 5: anthranilate synthase (EC 4.1.3.27). Genes: trpE (Pan54_10850, A0A5C5XDA8)
  chorismate + L-glutamine = anthranilate + pyruvate + L-glutamate + H(+) [RHEA:21732]
Step 2 of 5: anthranilate phosphoribosyltransferase (EC 2.4.2.18). Genes: trpD (Pan54_48960, A0A5C5XPY7)
  N-(5-phospho-beta-D-ribosyl)anthranilate + diphosphate = 5-phospho-alpha-D-ribose 1-diphosphate + anthranilate [RHEA:11768]
Step 3 of 5: phosphoribosylanthranilate isomerase (EC 5.3.1.24). Genes: trpF (Pan54_48910, A0A5C5XMF3)
  N-(5-phospho-beta-D-ribosyl)anthranilate = 1-(2-carboxyphenylamino)-1-deoxy-D-ribulose 5-phosphate [RHEA:21540]
Step 4 of 5: indole-3-glycerol-phosphate synthase (EC 4.1.1.48). Genes: trpC (Pan54_06720, A0A5C5XBZ9)
  1-(2-carboxyphenylamino)-1-deoxy-D-ribulose 5-phosphate + H(+) = (1S,2R)-1-C-(indol-3-yl)glycerol 3-phosphate + CO2 + H2O [RHEA:23476]
Step 5 of 5: tryptophan synthase (EC 4.2.1.20). Genes: trpB (Pan54_33760, A0A5C5XJV5), trpA (Pan54_36380, A0A5C5XMD1)
  (1S,2R)-1-C-(indol-3-yl)glycerol 3-phosphate + L-serine = D-glyceraldehyde 3-phosphate + L-tryptophan + H2O [RHEA:10532]

Pathway: L-tryptophan biosynthesis (amino-acid biosynthesis) in Rubinisphaera italica.
